Organism: Magnolia biondii
Source: MapMan bin assignment (PLAZA 5.0)

Genes assigned to this bin (1):
- MBI05_g37895_MAGBIO

MapMan bin: Coenzyme metabolism > iron-sulfur cluster assembly machinery > mitochondrial ISC system > transfer phase > chaperone (HSCB)
Identifier: 7.11.2.2.6
Parent bin: Coenzyme metabolism > iron-sulfur cluster assembly machinery > mitochondrial ISC system > transfer phase
